Pathway: Nitrogen metabolism - Jejuibacter calystegiae
KEGG pathway izh00910
Organism: Jejuibacter calystegiae (Prokaryotes > Bacteria > Enterobacteria > Jejuibacter)
Derived from the reference map by orthology, which does not show that the pathway is active here.
Class: Metabolism > Energy metabolism

Dissimilatory nitrate reduction, nitrate => ammonia (module M00530, complete in this genome)
1. Nitrate => Nitrite. Nitrite + Acceptor + H2O <=> Nitrate + Reduced acceptor (R00798, EC 1.7.99.-). Catalysed by nitrate reductase / nitrite oxidoreductase, alpha subunit: FEM41_17810, FEM41_19205; nitrate reductase / nitrite oxidoreductase, beta subunit: narH (FEM41_17815), narH (FEM41_19200); assimilatory nitrate reductase catalytic subunit: FEM41_19235; nitrate reductase gamma subunit: narI (FEM41_17825), narI (FEM41_19190); nitrate reductase (cytochrome): napA (FEM41_23115); nitrate reductase (cytochrome), electron transfer subunit: napB (FEM41_23100). Alternatively: Nitrate + Hydroquinone <=> Nitrite + Quinone + H2O (R09497, EC 1.7.5.1). Catalysed by nitrate reductase / nitrite oxidoreductase, alpha subunit: FEM41_17810, FEM41_19205; nitrate reductase / nitrite oxidoreductase, beta subunit: narH; nitrate reductase gamma subunit: narI. Alternatively: 2 Ferrocytochrome + Nitrate <=> 2 Ferricytochrome + Nitrite + H2O (R03071, EC 1.9.6.1). Catalysed by nitrate reductase (cytochrome): napA.
2. Nitrite => Ammonia. Ammonia + 3 NAD+ + 2 H2O <=> Nitrite + 3 NADH + 3 H+ (R00787, EC 1.7.1.15, 1.7.1.4). Catalysed by nitrite reductase [NAD(P)H]: nirD (FEM41_19240); nitrite reductase (NADH) large subunit: FEM41_03555; nitrite reductase (NADH) small subunit: nirD (FEM41_03560). Alternatively: Ammonia + 2 H2O + 6 Ferricytochrome c <=> Nitrite + 6 Ferrocytochrome c + 6 H+ (R05712, EC 1.7.2.2). Catalysed by nitrite reductase (cytochrome c-552): nrfA (FEM41_19305).

Further reactions
Nitrite => Ammonia. Ammonia + 3 NADP+ + 2 H2O <=> Nitrite + 3 NADPH + 3 H+ (R00789, EC 1.7.1.4). Catalysed by nitrite reductase [NAD(P)H]: nirD.
Carbamoyl phosphate => Carbamate. ATP + Carbamate <=> ADP + Carbamoyl phosphate (R01395, EC 2.7.2.2). Catalysed by carbamate kinase: FEM41_07440.
Ammonia => L-Glutamine. ATP + L-Glutamate + Ammonia <=> ADP + Orthophosphate + L-Glutamine (R00253, EC 6.3.1.2). Catalysed by glutamine synthetase: FEM41_05355.
L-Glutamate <=> Ammonia. L-Glutamate + NADP+ + H2O <=> 2-Oxoglutarate + Ammonia + NADPH + H+ (R00248, EC 1.4.1.13, 1.4.1.4). Catalysed by glutamate dehydrogenase (NADP+): FEM41_15965; glutamate synthase (NADPH) large chain: gltB (FEM41_02915); glutamate synthase (NADPH) small chain: FEM41_02920.
L-Glutamine => L-Glutamate. 2 L-Glutamate + NADP+ <=> L-Glutamine + 2-Oxoglutarate + NADPH + H+ (R00114, EC 1.4.1.13). Catalysed by glutamate synthase (NADPH) large chain: gltB; glutamate synthase (NADPH) small chain: FEM41_02920.
CO2 => HCO3-. HCO3- + H+ <=> CO2 + H2O (R10092, EC 4.2.1.1). Catalysed by carbonic anhydrase: FEM41_04060, FEM41_09830, FEM41_18225; carbonic anhydrase: FEM41_03120.
Hydroxylamine => Ammonia. Ammonia + NAD+ + H2O <=> Hydroxylamine + NADH + H+ (R00143, EC 1.7.99.1). Catalysed by hydroxylamine reductase: hcp (FEM41_14220).
2-Nitropropane => Nitrite. Ethylnitronate + Oxygen + Reduced FMN <=> Acetaldehyde + Nitrite + FMN + H2O (R00025, EC 1.13.12.16). Catalysed by nitronate monooxygenase: FEM41_04075.

Other genes on the map
FEM41_17805: NarK family nitrate/nitrite MFS transporter [K02575]
FEM41_19210: NarK family nitrate/nitrite MFS transporter [K02575]
FEM41_19255: ABC transporter substrate-binding protein [K15576]
ntrB (FEM41_19250): nitrate ABC transporter permease [K15577]
FEM41_19245: ABC transporter ATP-binding protein [K15578; EC 7.3.2.4]

Modules complete in this genome
Assimilatory nitrate reduction, nitrate => ammonia (M00531)
Dissimilatory nitrate reduction, nitrate => ammonia (M00530)
